L-serine biosynthesis in Tabrizicola oligotrophica

Class: Amino-acid biosynthesis. Proteins placed by automatic annotation (unreviewed entries).

Sub-pathway: L-serine from 3-phospho-D-glycerate
Step 1 of 3: phosphoglycerate dehydrogenase (EC 1.1.1.95). Genes: G4Z14_05120 (A0A6M0QSR4)
  (2R)-3-phosphoglycerate + NAD(+) = 3-phosphooxypyruvate + NADH + H(+) [RHEA:12641]
Step 2 of 3: phosphoserine transaminase (EC 2.6.1.52). Genes: G4Z14_05125 (A0A6M0QS67)
  O-phospho-L-serine + 2-oxoglutarate = 3-phosphooxypyruvate + L-glutamate [RHEA:14329]
Step 3 of 3: phosphoserine phosphatase (EC 3.1.3.3). Genes: serB (G4Z14_05130, A0A6M0QQB3)
  O-phospho-D-serine + H2O = D-serine + phosphate [RHEA:24873]
  O-phospho-L-serine + H2O = L-serine + phosphate [RHEA:21208]
